TECTB
Organism: Pan troglodytes

Ligands in cell-cell communication lists:
1. CEACAM16: listed by ConnectomeDB2025; inferred from the human pair; PMID 25080593